L-methionine biosynthesis via de novo pathway in Adhaeribacter arboris

Class: Amino-acid biosynthesis. Proteins placed by automatic annotation (unreviewed entries).

Sub-pathway: L-homocysteine from O-succinyl-L-homoserine
Step 1 of 1. Genes: metZ (AHMF7605_17750, A0A2T2YI97)
  O-succinyl-L-homoserine + hydrogen sulfide = L-homocysteine + succinate [RHEA:27826]

Sub-pathway: L-homoserine from L-aspartate
Step 1 of 3: aspartate kinase (EC 2.7.2.4). Genes: AHMF7605_24525 (A0A2T2YLR5), AHMF7605_07375 (A0A2T2YP05)
  L-aspartate + ATP = 4-phospho-L-aspartate + ADP [RHEA:23776]
Step 1 of 3: aspartate kinase (EC 2.7.2.4); homoserine dehydrogenase (EC 1.1.1.3). Genes: AHMF7605_15905 (A0A2T2YH94)
  L-aspartate + ATP = 4-phospho-L-aspartate + ADP [RHEA:23776]
  L-homoserine + NAD(+) = L-aspartate 4-semialdehyde + NADH + H(+) [RHEA:15757]
  L-homoserine + NADP(+) = L-aspartate 4-semialdehyde + NADPH + H(+) [RHEA:15761]
Step 2 of 3: aspartate-semialdehyde dehydrogenase (EC 1.2.1.11). Genes: asd (AHMF7605_22930, A0A2T2YKW2)
  L-aspartate 4-semialdehyde + phosphate + NADP(+) = 4-phospho-L-aspartate + NADPH + H(+) [RHEA:24284]
Step 3 of 3: homoserine dehydrogenase (EC 1.1.1.3). Genes: AHMF7605_25215 (A0A2T2YM38)
  L-homoserine + NADP(+) = L-aspartate 4-semialdehyde + NADPH + H(+) [RHEA:15761]

Sub-pathway: L-methionine from L-homocysteine (MetH route)
Step 1 of 1: methionine synthase (EC 2.1.1.13). Genes: AHMF7605_18985 (A0A2T2YIW1)
  (6S)-5-methyl-5,6,7,8-tetrahydrofolate + L-homocysteine = (6S)-5,6,7,8-tetrahydrofolate + L-methionine [RHEA:11172]

Sub-pathway: O-acetyl-L-homoserine from L-homoserine
Step 1 of 1: homoserine O-acetyltransferase (EC 2.3.1.31). Genes: metX (AHMF7605_25220, A0A2T2YM25)
  L-homoserine + acetyl-CoA = O-acetyl-L-homoserine + CoA [RHEA:13701]
